Folate metabolism in Serratia marcescens UCI88
Subsystem of AGORA2 Serratia marcescens UCI88, a genome-scale metabolic model of Serratia marcescens UCI88, version 2.01. It holds 21 reactions and 20 genes.

reaction | equation | compartment | EC | gene rule | PMID
4-amino-4-deoxychorismate synthase | chorismate + L-glutamine => 4-amino-4-deoxychorismate + L-glutamate | cytosol | 2.6.1.85 | Serratia_marcescens_UCI88__.RAST.CDS.4638 or Serratia_marcescens_UCI88__.RAST.CDS.2691 or Serratia_marcescens_UCI88__.RAST.CDS.2845 | -
4-aminobenzoate synthase | 4-amino-4-deoxychorismate => 4-Aminobenzoate + H+ + Pyruvate | cytosol | 4.1.3.38 | Serratia_marcescens_UCI88__.RAST.CDS.1867 | -
dihydropteroate synthase | 2-Amino-4-hydroxy-6-hydroxymethyl-7,8-dihydropteridine + 4-Aminobenzoate => Dihydropteroate + H2O | cytosol | 2.5.1.15 | Serratia_marcescens_UCI88__.RAST.CDS.388 | -
dihydrofolate synthase | ATP + Dihydropteroate + L-glutamate => ADP + 7,8-Dihydrofolate + H+ + phosphate | cytosol | 6.3.2.12 | Serratia_marcescens_UCI88__.RAST.CDS.3475 and Serratia_marcescens_UCI88__.RAST.CDS.3475 | -
dihydrofolate reductase | 7,8-Dihydrofolate + NADP+ <=> Folate + NADPH | cytosol | 1.5.1.3 | Serratia_marcescens_UCI88__.RAST.CDS.2583 or (Serratia_marcescens_UCI88__.RAST.CDS.653 or Serratia_marcescens_UCI88__.RAST.CDS.2400 or Serratia_marcescens_UCI88__.RAST.CDS.2368) | -
Dihydrofolate Reductase | 7,8-Dihydrofolate + H+ + NADPH <=> NADP+ + 5,6,7,8-Tetrahydrofolate | cytosol | 1.5.1.3 | Serratia_marcescens_UCI88__.RAST.CDS.2583 or (Serratia_marcescens_UCI88__.RAST.CDS.2368 or Serratia_marcescens_UCI88__.RAST.CDS.2400 or Serratia_marcescens_UCI88__.RAST.CDS.653) | -
TetrahydrofolateL-glutamate gamma-ligase (ADP-forming) | ATP + L-glutamate + 5,6,7,8-Tetrahydrofolate => ADP + H+ + phosphate + Tetrahydrofolyl-[Glu](2) | cytosol | 6.3.2.17 | Serratia_marcescens_UCI88__.RAST.CDS.3475 and Serratia_marcescens_UCI88__.RAST.CDS.3475 | -
dihydropteroate synthase | 2-Amino-4-hydroxy-6-hydroxymethyl-7,8-dihydropteridine diphosphate + 4-Aminobenzoate => Dihydropteroate + Diphosphate | cytosol | 2.5.1.15 | Serratia_marcescens_UCI88__.RAST.CDS.388 | -
Folylpolyglutamate Synthetase (10Fthf) | 10-Formyltetrahydrofolate + ATP + 4 L-glutamate => 10-formyltetrahydrofolate-[Glu](5) + ADP + 3 H2O + H+ + phosphate | cytosol | 6.3.2.17 | Serratia_marcescens_UCI88__.RAST.CDS.3475 and Serratia_marcescens_UCI88__.RAST.CDS.3475 | -
alkaline phosphatase (Dihydroneopterin) | 7,8-dihydroneopterin 3-triphosphate(4-) + 3 H2O => Dihydroneopterin + 2 H+ + 3 phosphate | cytosol | 3.1.3.1 | Serratia_marcescens_UCI88__.RAST.CDS.4303 or Serratia_marcescens_UCI88__.RAST.CDS.1487 | -
dihydroneopterin aldolase | Dihydroneopterin => 2-Amino-4-hydroxy-6-hydroxymethyl-7,8-dihydropteridine + glycolaldehyde | cytosol | 4.1.2.25 | Serratia_marcescens_UCI88__.RAST.CDS.4312 | -
2-amino-4-hydroxy-6-hydroxymethyldihydropteridine diphosphokinase | 2-Amino-4-hydroxy-6-hydroxymethyl-7,8-dihydropteridine + ATP => 2-Amino-4-hydroxy-6-hydroxymethyl-7,8-dihydropteridine diphosphate + AMP + H+ | cytosol | 2.7.6.3 | Serratia_marcescens_UCI88__.RAST.CDS.4178 | -
5-Formethyltetrahydrofolate Cyclo-Ligase | 5-formyltetrahydrofolate(2-) + ATP => ADP + 5,10-Methenyltetrahydrofolate + phosphate | cytosol | 6.3.3.2 | Serratia_marcescens_UCI88__.RAST.CDS.4108 | -
Methenyltetrahydrofolate Cyclohydrolase | H2O + 5,10-Methenyltetrahydrofolate <=> 10-Formyltetrahydrofolate + H+ | cytosol | 3.5.4.9 | Serratia_marcescens_UCI88__.RAST.CDS.1111 and Serratia_marcescens_UCI88__.RAST.CDS.1111 | -
formyltetrahydrofolate deformylase | 10-Formyltetrahydrofolate + H2O => Formate + H+ + 5,6,7,8-Tetrahydrofolate | cytosol | 3.5.1.10 | Serratia_marcescens_UCI88__.RAST.CDS.2742 | -
Methylenetetrahydrofolate Dehydrogenase (NADP) | 5,10-Methylenetetrahydrofolate + NADP+ <=> 5,10-Methenyltetrahydrofolate + NADPH | cytosol | 1.5.1.5 | Serratia_marcescens_UCI88__.RAST.CDS.1111 and Serratia_marcescens_UCI88__.RAST.CDS.1111 | -
methylenetetrahydrofolate reductase NADPH2 | 5-Methyltetrahydrofolate + NADP+ <=> 2 H+ + 5,10-Methylenetetrahydrofolate + NADPH | cytosol | 1.5.1.20 | Serratia_marcescens_UCI88__.RAST.CDS.4836 | -
GTP 7, 8-8, 9-Dihydrolase | GTP + H2O => Formamidopyrimidine nucleoside triphosphate | cytosol | 3.5.4.16 | Serratia_marcescens_UCI88__.RAST.CDS.1513 or Serratia_marcescens_UCI88__.RAST.CDS.2624 | -
Formamidopyrimidine Nucleoside Triphosphate 7, 8-8, 9-Dihydrolase | Formamidopyrimidine nucleoside triphosphate + H2O => 2,5-Diaminopyrimidine nucleoside triphosphate + Formate + H+ | cytosol | 3.5.4.16 | Serratia_marcescens_UCI88__.RAST.CDS.1513 or Serratia_marcescens_UCI88__.RAST.CDS.2624 | -
GTP 7, 8-8, 9-Dihydrolase | 2,5-Diaminopyrimidine nucleoside triphosphate => 2,5-Diamino-6-(5-triphosphoryl-3,4-trihydroxy-2-oxopentyl)- amino-4-oxopyrimidine | cytosol | 3.5.4.16 | Serratia_marcescens_UCI88__.RAST.CDS.1513 or Serratia_marcescens_UCI88__.RAST.CDS.2624 | -
2-Amino-4-Hydroxy-6- (Erythro-1, 2, 3-Trihydroxypropyl) Dihydropteridine Triphosphate 7, 8-8, 9-Dihydrolase | 7,8-dihydroneopterin 3-triphosphate(4-) + H2O => 2,5-Diamino-6-(5-triphosphoryl-3,4-trihydroxy-2-oxopentyl)- amino-4-oxopyrimidine | cytosol | 3.5.4.16 | Serratia_marcescens_UCI88__.RAST.CDS.1513 or Serratia_marcescens_UCI88__.RAST.CDS.2624 | -

Genes: Serratia_marcescens_UCI88__.RAST.CDS.1867, Serratia_marcescens_UCI88__.RAST.CDS.4638, Serratia_marcescens_UCI88__.RAST.CDS.2691, Serratia_marcescens_UCI88__.RAST.CDS.2845, Serratia_marcescens_UCI88__.RAST.CDS.4303, Serratia_marcescens_UCI88__.RAST.CDS.1487, Serratia_marcescens_UCI88__.RAST.CDS.2583, Serratia_marcescens_UCI88__.RAST.CDS.653, Serratia_marcescens_UCI88__.RAST.CDS.2400, Serratia_marcescens_UCI88__.RAST.CDS.2368, Serratia_marcescens_UCI88__.RAST.CDS.3475, Serratia_marcescens_UCI88__.RAST.CDS.4312, Serratia_marcescens_UCI88__.RAST.CDS.388, Serratia_marcescens_UCI88__.RAST.CDS.4108, Serratia_marcescens_UCI88__.RAST.CDS.2742, Serratia_marcescens_UCI88__.RAST.CDS.4178, Serratia_marcescens_UCI88__.RAST.CDS.4836, Serratia_marcescens_UCI88__.RAST.CDS.1111, Serratia_marcescens_UCI88__.RAST.CDS.1513, Serratia_marcescens_UCI88__.RAST.CDS.2624